Organism: Wansuia hejianensis. Proteins placed by automatic annotation (unreviewed entries).

Sub-pathway: UDP from UMP (UMPK route)
Step 1 of 1: UMP kinase (EC 2.7.4.22). Genes: pyrH (H9Q79_05545, A0A7G9GG21)
  UMP + ATP = UDP + ADP [RHEA:24400]

Sub-pathway: CTP from UDP
Step 2 of 2: CTP synthase (glutamine hydrolyzing) (EC 6.3.4.2). Genes: pyrG (H9Q79_04285, A0A7G9GFD1)
  UTP + L-glutamine + ATP + H2O = CTP + L-glutamate + ADP + phosphate + 2 H(+) [RHEA:26426]
  UTP + NH4(+) + ATP = CTP + ADP + phosphate + 2 H(+) [RHEA:16597]
  L-glutamine + H2O = L-glutamate + NH4(+) [RHEA:15889]

Pathway: CTP biosynthesis via de novo pathway (pyrimidine metabolism) in Wansuia hejianensis.
